A KEGG organism pathway
Organism: Corynebacterium cystitidis (Prokaryotes > Bacteria > Actinomycetota > Corynebacterium)
Genes are placed on KEGG's reference pathway by orthology. The organism may not use every step.

[Reactions]
  Dolichyl phosphate D-mannose + [Protein]-L-serine => (Man)1 (Ser/Thr)1. Dolichyl phosphate D-mannose + [Protein]-L-serine <=> Dolichyl phosphate + G13027 (R07620, EC 2.4.1.109). Catalysed by dolichyl-phosphate-mannose-protein mannosyltransferase: SAMEA4530656_1596.

Name of this pathway: Mannose type O-glycan biosynthesis - Corynebacterium cystitidis
KEGG pathway ccys00515
Class: Metabolism > Glycan biosynthesis and metabolism
